Mismatch repair - Stenotrophomonas muris
KEGG pathway smud03430
Organism: Stenotrophomonas muris (Prokaryotes > Bacteria > other Gammaproteobacteria > Stenotrophomonas)
Genes are placed on KEGG's reference pathway by orthology. The organism may not use every step.
Only part of this genome's gene assignments is listed here.
Class: Genetic Information Processing > Replication and repair

DNA mismatch repair (MMR) is a highly conserved biological pathway that plays a key role in maintaining genomic stability. MMR corrects DNA mismatches generated during DNA replication, thereby preventing mutations from becoming permanent in dividing cells. MMR also suppresses homologous recombination and was recently shown to play a role in DNA damage signaling. Defects in MMR are associated with genome-wide instability, predisposition to certain types of cancer including HNPCC, resistance to certain chemotherapeutic agents, and abnormalities in meiosis and sterility in mammalian systems. The Escherichia coli MMR pathway has been extensively studied and is well characterized. In E. coli, the mismatch-activated MutS-MutL-ATP complex licenses MutH to incise the nearest unmethylated GATC sequence. UvrD and an exonuclease generate a gap. This gap is filled by pol III and DNA ligase. The GATC sites are then methylated by Dam. Several human MMR proteins have been identified based on their homology to E. coli MMR proteins. These include human homologs of MutS and MutL. Although E. coli MutS and MutL proteins are homodimers, human MutS and MutL homologs are heterodimers. The role of hemimethylated dGATC sites as a signal for strand discrimination is not conserved from E. coli to human. Human MMR is presumed to be nick-directed in vivo, and is thought to discriminate daughter and template strands using a strand-specific nick.

Genes:
* sbcB (ACUVWM_13380): exodeoxyribonuclease I [K01141; EC 3.1.11.1]
* dnaE (ACUVWM_06745): DNA polymerase III subunit alpha [K02337; EC 2.7.7.7]
* dnaN (ACUVWM_00010): DNA polymerase III subunit beta [K02338; EC 2.7.7.7]
* dnaQ (ACUVWM_04780): DNA polymerase III subunit epsilon [K02342; EC 2.7.7.7]
* dnaX (ACUVWM_04925): DNA polymerase III subunit gamma/tau [K02343; EC 2.7.7.7]
* mutS (ACUVWM_06290): DNA mismatch repair protein MutS [K03555]
* mutL (ACUVWM_14170): DNA mismatch repair protein MutL [K03572]
* xseA (ACUVWM_14195): exodeoxyribonuclease VII large subunit [K03601; EC 3.1.11.6]
* recJ (ACUVWM_09600): single-stranded-DNA-specific exonuclease [K07462; EC 3.1.-.-]
